GDP-L-fucose biosynthesis via de novo pathway in Electrophorus electricus

Class: Nucleotide-sugar biosynthesis. Proteins placed by automatic annotation (unreviewed entries).

Sub-pathway: GDP-L-fucose from GDP-alpha-D-mannose
Step 1 of 2: GDP-mannose 4,6-dehydratase (EC 4.2.1.47). Genes: GMDS (A0A4W4FCB5)
  GDP-alpha-D-mannose = GDP-4-dehydro-alpha-D-rhamnose + H2O [RHEA:23820]

Not placed at a step:
Other members. Genes: GFUS (A0A4W4E456)
